A KEGG organism pathway
Organism: Parabacteroides sp. CT06 (Prokaryotes > Bacteria > Bacteroidota > Parabacteroides)
The steps and any description are KEGG's general ones. This genome's genes are matched to them by orthology.

## Reaction sequence 1 (genes listed for only part of it)
(1) UDP-N-acetyl-alpha-D-glucosamine => UDP-3-O-(3-hydroxytetradecanoyl)-N-acetylglucosamine. (3R)-3-Hydroxytetradecanoyl-[acyl-carrier protein] + UDP-N-acetyl-alpha-D-glucosamine <=> Acyl-carrier protein + UDP-3-O-(3-hydroxytetradecanoyl)-N-acetylglucosamine (R04567, EC 2.3.1.129). Catalysed by UDP-N-acetylglucosamine acyltransferase: CI960_16965.
(2) UDP-3-O-(3-hydroxytetradecanoyl)-N-acetylglucosamine => UDP-3-O-(3-hydroxytetradecanoyl)-D-glucosamine. UDP-3-O-(3-hydroxytetradecanoyl)-N-acetylglucosamine + H2O <=> UDP-3-O-(3-hydroxytetradecanoyl)-D-glucosamine + Acetate (R04587, EC 3.5.1.108). Catalysed by UDP-3-O-[3-hydroxymyristoyl] N-acetylglucosamine deacetylase / 3-hydroxyacyl-[acyl-carrier-protein] dehydratase: CI960_16960.
(3) UDP-3-O-(3-hydroxytetradecanoyl)-D-glucosamine => UDP-2,3-bis(3-hydroxytetradecanoyl)glucosamine. UDP-3-O-(3-hydroxytetradecanoyl)-D-glucosamine + (3R)-3-Hydroxytetradecanoyl-[acyl-carrier protein] <=> UDP-2,3-bis(3-hydroxytetradecanoyl)glucosamine + Acyl-carrier protein (R04550, EC 2.3.1.191). Catalysed by UDP-3-O-[3-hydroxymyristoyl] glucosamine N-acyltransferase: lpxD (CI960_16955).
(4) UDP-2,3-bis(3-hydroxytetradecanoyl)glucosamine => Lipid X. UDP-2,3-bis(3-hydroxytetradecanoyl)glucosamine + H2O <=> UMP + Lipid X (R04549, EC 3.6.1.54). Catalysed by UDP-2,3-diacylglucosamine hydrolase: CI960_19155.
(5) UDP-2,3-bis(3-hydroxytetradecanoyl)glucosamine + Lipid X => Lipid A disaccharide. UDP-2,3-bis(3-hydroxytetradecanoyl)glucosamine + Lipid X <=> UDP + Lipid A disaccharide (R04606, EC 2.4.1.182). Catalysed by lipid-A-disaccharide synthase: lpxB (CI960_19390).
(6) Lipid A disaccharide => 2,3,2'3'-Tetrakis(3-hydroxytetradecanoyl)-D-glucosaminyl-1,6-beta-D-glucosamine 1,4'-bisphosphate. ATP + Lipid A disaccharide <=> ADP + 2,3,2'3'-Tetrakis(3-hydroxytetradecanoyl)-D-glucosaminyl-1,6-beta-D-glucosamine 1,4'-bisphosphate (R04657, EC 2.7.1.130). Catalysed by tetraacyldisaccharide 4'-kinase: lpxK (CI960_02970).
(7) 2,3,2'3'-Tetrakis(3-hydroxytetradecanoyl)-D-glucosaminyl-1,6-beta-D-glucosamine 1,4'-bisphosphate => 3-Deoxy-D-manno-octulosonyl-lipid IV(A). 2,3,2'3'-Tetrakis(3-hydroxytetradecanoyl)-D-glucosaminyl-1,6-beta-D-glucosamine 1,4'-bisphosphate + CMP-3-deoxy-D-manno-octulosonate <=> 3-Deoxy-D-manno-octulosonyl-lipid IV(A) + CMP (R04658, EC 2.4.99.12). Catalysed by 3-deoxy-D-manno-octulosonic-acid transferase: CI960_17625.
(8) 3-Deoxy-D-manno-octulosonyl-lipid IV(A) => KDO2-lipid IVA. 3-Deoxy-D-manno-octulosonyl-lipid IV(A) + CMP-3-deoxy-D-manno-octulosonate <=> KDO2-lipid IVA + CMP (R05074, EC 2.4.99.13). Catalysed by 3-deoxy-D-manno-octulosonic-acid transferase: CI960_17625.
(9) KDO2-lipid IVA => Lauroyl-KDO2-lipid IV(A). Dodecanoyl-[acyl-carrier protein] + KDO2-lipid IVA <=> Lauroyl-KDO2-lipid IV(A) + Acyl-carrier protein (R05146, EC 2.3.1.241). Catalysed by Kdo2-lipid IVA lauroyltransferase/acyltransferase: CI960_03335.
(10) Lauroyl-KDO2-lipid IV(A) => KDO2-lipid A. Reaction R05075. No gene is listed for this step.

## Further reactions
- D-Arabinose 5-phosphate => 3-Deoxy-D-manno-octulosonate 8-phosphate. 3-Deoxy-D-manno-octulosonate 8-phosphate + Orthophosphate <=> Phosphoenolpyruvate + D-Arabinose 5-phosphate + H2O (R03254, EC 2.5.1.55). Catalysed by 2-dehydro-3-deoxyphosphooctonate aldolase (KDO 8-P synthase): kdsA (CI960_04845).
- 3-Deoxy-D-manno-octulosonate 8-phosphate => 3-Deoxy-D-manno-octulosonate. 3-Deoxy-D-manno-octulosonate 8-phosphate + H2O <=> 3-Deoxy-D-manno-octulosonate + Orthophosphate (R03350, EC 3.1.3.45). Catalysed by 3-deoxy-D-manno-octulosonate 8-phosphate phosphatase (KDO 8-P phosphatase): CI960_03955.
- 3-Deoxy-D-manno-octulosonate => CMP-3-deoxy-D-manno-octulosonate. CTP + 3-Deoxy-D-manno-octulosonate <=> Diphosphate + CMP-3-deoxy-D-manno-octulosonate (R03351, EC 2.7.7.38). Catalysed by 3-deoxy-manno-octulosonate cytidylyltransferase (CMP-KDO synthetase): CI960_19365, kdsB (CI960_12390).
- Sedoheptulose 7-phosphate <=> D-glycero-beta-D-manno-Heptose 7-phosphate (R05645, EC 5.3.1.28). Catalysed by D-sedoheptulose 7-phosphate isomerase: CI960_06790.
- Sedoheptulose 7-phosphate <=> D-glycero-alpha-D-manno-Heptose 7-phosphate (R09769, EC 5.3.1.28). Catalysed by D-sedoheptulose 7-phosphate isomerase: CI960_06790.
- D-glycero-alpha-D-manno-Heptose 7-phosphate => D-glycero-alpha-D-manno-Heptose 1,7-bisphosphate. D-glycero-alpha-D-manno-Heptose 7-phosphate + ATP <=> D-glycero-alpha-D-manno-Heptose 1,7-bisphosphate + ADP (R09770, EC 2.7.1.168). Catalysed by D-glycero-alpha-D-manno-heptose-7-phosphate kinase: CI960_06785.
- Octadecanoyl-[acyl-carrier protein] + H. pylori KDO2-lipid IVA <=> Stearoyl-KDO2-lipid IVA + Acyl-carrier protein (R12193, EC 2.3.1.-). Catalysed by Kdo2-lipid IVA lauroyltransferase/acyltransferase: CI960_03335.
- D-Arabinose 5-phosphate <=> D-Ribulose 5-phosphate (R01530, EC 5.3.1.13). Catalysed by arabinose-5-phosphate isomerase: CI960_20735.
- 3-Deoxy-D-manno-octulosonyl-lipid IV(A) + CMP-3-deoxy-D-manno-octulosonate <=> Di[3-deoxy-D-manno-octulosonyl]-lipid IV(A) + CMP (R06285, EC 2.4.99.13). Catalysed by 3-deoxy-D-manno-octulosonic-acid transferase: CI960_17625.

## Other genes on the map
- CI960_13510: O-antigen ligase domain-containing protein [K02847; EC 2.4.99.26]

This pathway is Lipopolysaccharide biosynthesis - Parabacteroides sp. CT06.
KEGG pathway parc00540
Class: Metabolism > Glycan biosynthesis and metabolism

Lipopolysaccharide (LPS) is the major component of the outer membrane of Gram-negative bacteria consisting of three domains: a hydrophobic anchor called lipid A, a non-repeating core oligosaccharide (OS) and a repetitive glycan polymer called O-antigen or O-polysaccharide (O-PS). The enzymes for the biosynthesis of lipid A are well conserved among Gram-negative bacterial species. The core OS connecting lipid A with O-antigen is divided into inner and outer parts. Five core types, K-12 and R1-R4, are identified in Escherichia coli, with the common inner part composed of Kdo (ketodeoxyoctulosonic acid) and Hep (heptose) residues and the outer part made of various sugar residues. O-antigen is the most variable part used for serotyping of pathogenic Escherichia coli, where about 170 types are known. All three domains are involved in toxicity, pathogenicity, antimicrobial resistance and other activities.
